MapMan bin: Nucleotide metabolism > pyrimidines > salvage pathway > uracil phosphoribosyltransferase (UPP)
Species: Oryza sativa Japonica Group
Database: MapMan bin assignment (MapMan store resource 541)
Identifier: 6.2.2.2
Parent bin: Nucleotide metabolism > pyrimidines > salvage pathway

Genes assigned to this bin (1):
- LOC4338981 (uracil phosphoribosyltransferase)
